Pathway: Naphthalene degradation - Sphaerochaeta globosa
KEGG pathway sbu00626
Organism: Sphaerochaeta globosa (Prokaryotes > Bacteria > Spirochaetota > Sphaerochaeta)
Derived from the reference map by orthology, which does not show that the pathway is active here.
Class: Metabolism > Xenobiotics biodegradation and metabolism

## Reactions
- 1-Hydroxymethylnaphthalene => 1-Naphthaldehyde. 1-Hydroxymethylnaphthalene + NAD+ <=> 1-Naphthaldehyde + NADH + H+ (R06917, EC 1.1.1.1). Catalysed by acetaldehyde dehydrogenase / alcohol dehydrogenase: SpiBuddy_0965.
- (2-Naphthyl)methanol => 2-Naphthaldehyde. (2-Naphthyl)methanol + NAD+ <=> 2-Naphthaldehyde + NADH + H+ (R06927, EC 1.1.1.1). Catalysed by acetaldehyde dehydrogenase / alcohol dehydrogenase: SpiBuddy_0965.
